Amino acids and related molecules in Roseovarius aestuarii CECT 7745
Subsystem of EMBL GEMs Roseovarius aestuarii CECT 7745, a genome-scale metabolic model of Roseovarius aestuarii CECT 7745. It holds 10 reactions and 6 genes.
The model file names no subsystems; reactions are grouped by the subsystem or pathway that their identifiers have in BiGG, VMH, KEGG or MetaCyc, so a group may be only a fragment of its pathway.

1. Arginase (ARGN_1), EC 3.5.3.1
   L-Arginine + H2O → Urea + L Ornithine  (cytosol)
   Genes: WP_085799674.1

2. Ornithine carbamoyltransferase (OCBT_1), EC 2.1.3.3
   Carbamoyl phosphate + L Ornithine ⇌ L-Citrulline + H+ + Phosphate  (cytosol)
   Genes: WP_085798773.1

3. Dihydroxy acid dehydratase  2 3 dihydroxy 3 methylpentanoate (DHAD3)
   (R)-2,3-Dihydroxy-3-methylpentanoate → H2O + R 2 Oxo 3 methylpentanoate  (cytosol)

4. Isoleucine dehydrogenase (ILEDHr), EC 1.4.1.20, 1.4.1.9
   H2O + L-Isoleucine + Nicotinamide adenine dinucleotide ⇌ H+ + Nicotinamide adenine dinucleotide - reduced + Ammonium + R 2 Oxo 3 methylpentanoate  (cytosol)
   Genes: WP_085798692.1

5. Histidinol phosphate transaminase (HSTPTr), EC 2.6.1.9
   L-Glutamate + 3-(Imidazol-4-yl)-2-oxopropyl phosphate → 2-Oxoglutarate + H+ + L-Histidinol phosphate  (cytosol)
   Genes: WP_085802414.1

6. O succinylhomoserine lyase  methanethiol (SHSL3), EC 4.2.99.9
   O-Succinyl-L-homoserine + Methanethiol → H+ + L-Methionine + Succinate  (cytosol)

7. L methionine R oxide  H2O2 (METSR_R2)
   Hydrogen peroxide + L-Methionine → H2O + L methionine R oxide  (cytosol)
   Genes: WP_085801449.1

8. L methionine R oxide reductase  trdrd (METSR_R1)
   Reduced thioredoxin + L methionine R oxide → H2O + L-Methionine + Oxidized thioredoxin  (cytosol)
   Genes: WP_085801449.1

9. L methionine S oxide reductase  H2O2 (METSR_S2)
   Hydrogen peroxide + L-Methionine → H2O + L Methionine S oxide  (cytosol)
   Genes: WP_085800060.1

10. L methionine S oxide reductase  trdrd (METSR_S1), EC 1.8.4.13, 1.8.4.14
   Reduced thioredoxin + L Methionine S oxide → H2O + L-Methionine + Oxidized thioredoxin  (cytosol)
   Genes: WP_085800060.1